L-ascorbate biosynthesis via UDP-alpha-D-glucuronate pathway in Stylophora pistillata

Class: Cofactor biosynthesis. Proteins placed by automatic annotation (unreviewed entries).

Sub-pathway: L-ascorbate from UDP-alpha-D-glucuronate
Step 4 of 4: L-gulonolactone oxidase (EC 1.1.3.8). Genes: GULO (AWC38_SpisGene10810, A0A2B4S5D4)
  L-gulono-1,4-lactone + O2 = L-ascorbate + H2O2 + H(+) [RHEA:32363]

Not placed at a step:
Other members. Genes: alpha-Spec (AWC38_SpisGene20847, A0A2B4R9D9)
